Organism: Asparagus officinalis. Proteins placed by automatic annotation (unreviewed entries).

Member: enoyl-CoA hydratase (EC 4.2.1.17); 3-hydroxybutyryl-CoA epimerase (EC 5.1.2.3); Delta(3)-Delta(2)-enoyl-CoA isomerase (EC 5.3.3.8). Genes: A4U43_C07F14070 (A0A5P1EC34), A4U43_C02F21370 (A0A5P1FJZ1), A4U43_C02F21380 (A0A5P1FK48), A4U43_C01F17660 (A0A5P1FQR2)
  a (3S)-3-hydroxyacyl-CoA = a (2E)-enoyl-CoA + H2O [RHEA:16105]
  a 4-saturated-(3S)-3-hydroxyacyl-CoA = a (3E)-enoyl-CoA + H2O [RHEA:20724]
  (3S)-3-hydroxybutanoyl-CoA = (3R)-3-hydroxybutanoyl-CoA [RHEA:21760]
  a (3E)-enoyl-CoA = a 4-saturated (2E)-enoyl-CoA [RHEA:45228]
  a (3Z)-enoyl-CoA = a 4-saturated (2E)-enoyl-CoA [RHEA:45900]

Pathway: fatty acid beta-oxidation (lipid metabolism) in Asparagus officinalis.
